RNA degradation - Panicum virgatum (switchgrass)
KEGG pathway pvir03018
Organism: Panicum virgatum (switchgrass) (Eukaryotes > Plants > Monocots > Grass family)
Genes are placed on KEGG's reference pathway by orthology. The organism may not use every step.
Class: Genetic Information Processing > Folding, sorting and degradation

The correct processing, quality control and turnover of cellular RNA molecules are critical to many aspects in the expression of genetic information. In eukaryotes, two major pathways of mRNA decay exist and both pathways are initiated by poly(A) shortening of the mRNA. In the 5' to 3' pathway, this is followed by decapping which then permits the 5' to 3' exonucleolytic degradation of transcripts. In the 3' to 5' pathway, the exosome, a large multisubunit complex, plays a key role. The exosome exists in archaeal cells, too. In bacteria, endoribonuclease E, a key enzyme involved in RNA decay and processing, organizes a protein complex called degradosome. RNase E or R interacts with the phosphate-dependent exoribonuclease polynucleotide phosphorylase, DEAD-box helicases, and additional factors in the RNA-degrading complex.

Interactions and regulation (reference wiring, genes placed by orthology):
* Key: -> activation, -| inhibition, => induced expression, =| repressed expression, --- binding, -+- dissociation, ..> indirect effect, -/- lost interaction, ... state change.
* 120642149 [PABPC] group (120642149 [PABPC], 120642395 [PABPC], 120672940 [PABPC], 120689301 [PABPC], 120674249 [PABPC], 120705199 [PABPC], 120660199 [PABPC], 120660219 [PABPC], 120648840 [PABPC], 120682619 [PABPC]) -> 120669923 [CNOT7_8] group (120669923 [CNOT7_8], 120685158 [CNOT7_8], 120686599 [CNOT7_8], 120700792 [CNOT7_8], 120642167 [CNOT7_8], 120702542 [CNOT7_8], 120657481 [CNOT7_8], 120689100 [CNOT7_8], 120645014 [CNOT7_8], 120660664 [CNOT7_8], 120660874 [CNOT7_8], 120648033 [CNOT7_8], 120663332 [CNOT7_8], 120679585 [CNOT7_8], 120694987 [CNOT7_8], 120695646 [CNOT7_8], 120653412 [CNOT7_8], 120712477 [CNOT7_8], 120669268 [CNOT7_8])

Genes:
* 120657598: exosome complex component CSL4-like [K07573]
* 120706235: exosome complex component CSL4-like isoform X1 [K07573]
* 120642505: exosome complex component RRP4 homolog [K03679]
* 120682686: exosome complex component RRP4 homolog [K03679]
* 120642015: putative exosome complex component rrp40 isoform X1 [K03681]
* 120672648: putative exosome complex component rrp40 [K03681]
* 120672433: exosome complex component RRP43-like [K12586]
* 120660099: exosome complex component RRP43-like [K12586]
* 120661924: exosome complex component RRP41-like isoform X1 [K12587]
* 120694584: exosome complex component RRP41-like [K12587]
* 120696930: exosome complex component RRP42-like [K12589]
* 120666638: exosome complex component RRP42-like [K12589]
* 120711933: exosome complex component RRP42-like [K12589]
* 120647297: exosome complex component RRP41 homolog [K11600]
* 120692572: exosome complex component RRP41 homolog [K11600]
* 120687432: exosome complex exonuclease RRP46 homolog [K12590]
* 120649055: exosome complex exonuclease RRP46 homolog [K12590]
* 120704245: exosome complex component RRP45A-like isoform X1 [K03678]
* 120698007: exosome complex component RRP45A-like isoform X1 [K03678]
* 120654506: exosome complex component RRP45A-like isoform X1 [K03678]
* 120688309: exosome complex exonuclease RRP44 homolog A-like [K12585; EC 3.1.13.-]
* 120647439: exosome complex exonuclease RRP44 homolog A-like isoform X1 [K12585; EC 3.1.13.-]
* 120689587: protein RRP6-like 2 [K12591; EC 3.1.13.-]
* 120647248: protein RRP6-like 1 [K12591; EC 3.1.13.-]
* 120691351: protein RRP6-like 1 isoform X1 [K12591; EC 3.1.13.-]
* 120650969: protein RRP6-like 2 isoform X1 [K12591; EC 3.1.13.-]
* 120679083: nuclear nucleic acid-binding protein C1D-like [K12592]
* 120711987: nuclear nucleic acid-binding protein C1D-like [K12592]
* 120673850: uncharacterized protein LOC120673850 [K12593]
* 120706008: uncharacterized protein LOC120706008 [K12593]
* 120672134: terminal nucleotidyltransferase 4B-like [K03514; EC 2.7.7.19]
* 120707576: terminal nucleotidyltransferase 4B-like [K03514; EC 2.7.7.19]
* 120669807: DExH-box ATP-dependent RNA helicase DExH9-like [K12598; EC 5.6.2.6]
* 120685266: DExH-box ATP-dependent RNA helicase DExH10-like [K12598; EC 5.6.2.6]
* 120702330: DExH-box ATP-dependent RNA helicase DExH9-like [K12598; EC 5.6.2.6]
* 120643807: DExH-box ATP-dependent RNA helicase DExH10-like [K12598; EC 5.6.2.6]
* 120660943: DExH-box ATP-dependent RNA helicase DExH11-like [K12599; EC 5.6.2.6]
* 120687183: tetratricopeptide repeat protein SKI3-like isoform X1 [K12600]
* 120651763: tetratricopeptide repeat protein SKI3-like isoform X1 [K12600]
* 120685958: WD repeat-containing protein VIP3-like [K12602]
* 120645183: WD repeat-containing protein VIP3-like [K12602]
* 120688096: carbon catabolite repressor protein 4 homolog 1-like [K12603; EC 3.1.13.4]
* 120689569: carbon catabolite repressor protein 4 homolog 1-like [K12603; EC 3.1.13.4]
* 120647197: carbon catabolite repressor protein 4 homolog 1-like [K12603; EC 3.1.13.4]
* 120678513: carbon catabolite repressor protein 4 homolog 4-like [K12603; EC 3.1.13.4]
* 120651074: carbon catabolite repressor protein 4 homolog 1-like isoform X1 [K12603; EC 3.1.13.4]
* 120665628: carbon catabolite repressor protein 4 homolog 4-like isoform X1 [K12603; EC 3.1.13.4]
* 120698835: carbon catabolite repressor protein 4 homolog 4-like isoform X1 [K12603; EC 3.1.13.4]
* 120690437: CCR4-NOT transcription complex subunit 1-like isoform X1 [K12604]
* 120651701: CCR4-NOT transcription complex subunit 1-like isoform X1 [K12604]
* 120657393: probable NOT transcription complex subunit VIP2 isoform X1 [K12605]
* 120644121: probable NOT transcription complex subunit VIP2 isoform X1 [K12605]
* 120665118: probable NOT transcription complex subunit VIP2 isoform X1 [K12605]
* 120698323: probable NOT transcription complex subunit VIP2 [K12605]
* 120689607: general negative regulator of transcription subunit 3-like isoform X1 [K12580]
* 120650213: CCR4-NOT transcription complex subunit 3-like isoform X1 [K12580]
* 120705628: uncharacterized protein LOC120705628 [K10643; EC 2.3.2.27]
* 120675659: uncharacterized protein LOC120675659 isoform X1 [K10643; EC 2.3.2.27]
* 120679195: uncharacterized protein LOC120679195 [K10643; EC 2.3.2.27]
* 120679196: uncharacterized protein LOC120679196 [K10643; EC 2.3.2.27]
* 120679197: uncharacterized protein LOC120679197 isoform X1 [K10643; EC 2.3.2.27]
* 120712921: uncharacterized protein LOC120712921 [K10643; EC 2.3.2.27]
* 120712925: uncharacterized protein LOC120712925 [K10643; EC 2.3.2.27]
* 120712926: uncharacterized protein LOC120712926 isoform X1 [K10643; EC 2.3.2.27]
* 120669923: probable CCR4-associated factor 1 homolog 11 [K12581]
* 120685158: probable CCR4-associated factor 1 homolog 9 [K12581]
* 120686599: probable CCR4-associated factor 1 homolog 9 [K12581]
* 120700792: probable CCR4-associated factor 1 homolog 11 [K12581]
* 120642167: probable CCR4-associated factor 1 homolog 11 [K12581]
* 120702542: probable CCR4-associated factor 1 homolog 11 [K12581]
* 120657481: probable CCR4-associated factor 1 homolog 7 [K12581]
* 120689100: probable CCR4-associated factor 1 homolog 11 [K12581]
* 120645014: probable CCR4-associated factor 1 homolog 7 [K12581]
* 120660664: probable CCR4-associated factor 1 homolog 7 [K12581]
* 120660874: probable CCR4-associated factor 1 homolog 11 [K12581]
* 120648033: probable CCR4-associated factor 1 homolog 11 [K12581]
* 120663332: putative CCR4-associated factor 1 homolog 3 [K12581]
* 120679585: probable CCR4-associated factor 1 homolog 6 [K12581]
* 120694987: probable CCR4-associated factor 1 homolog 9 [K12581]
* 120695646: probable CCR4-associated factor 1 homolog 7 [K12581]
* 120653412: probable CCR4-associated factor 1 homolog 11 [K12581]
* 120712477: probable CCR4-associated factor 1 homolog 6 [K12581]
* 120669268: probable CCR4-associated factor 1 homolog 11 [K12581]
* 120656244: CCR4-NOT transcription complex subunit 9-like [K12606]
* 120641758: CCR4-NOT transcription complex subunit 9-like [K12606]
* 120656916: cell differentiation protein rcd1-like [K12606]
* 120659150: CCR4-NOT transcription complex subunit 9-like [K12606]
* 120659329: CCR4-NOT transcription complex subunit 9-like isoform X1 [K12606]
* 120690836: CCR4-NOT transcription complex subunit 9-like [K12606]
* 120661814: CCR4-NOT transcription complex subunit 9-like isoform X1 [K12606]
* 120706664: CCR4-NOT transcription complex subunit 9-like [K12606]
* 120649542: CCR4-NOT transcription complex subunit 9-like [K12606]
* 120694958: CCR4-NOT transcription complex subunit 9-like [K12606]
* 120683225: CCR4-NOT transcription complex subunit 9-like [K12606]
* 120653599: uncharacterized protein LOC120653599 [K12606]
* 120672979: CCR4-NOT transcription complex subunit 10-like [K12607]
* 120660117: CCR4-NOT transcription complex subunit 10-like [K12607]
* 120657562: ABC transporter I family member 19-like isoform X1 [K12608]
* 120645831: ABC transporter I family member 19-like isoform X1 [K12608]
* 120691775: ABC transporter I family member 20-like [K12608]
* 120652568: ABC transporter I family member 20-like [K12608]
* 120672150: DExH-box ATP-dependent RNA helicase DExH3-like [K14442; EC 5.6.2.6]
* 120689751: DExH-box ATP-dependent RNA helicase DExH1 isoform X1 [K14442; EC 5.6.2.6]
* 120690104: DExH-box ATP-dependent RNA helicase DExH3-like [K14442; EC 5.6.2.6]
* 120674992: DExH-box ATP-dependent RNA helicase DExH6-like [K14442; EC 5.6.2.6]
* 120706185: DExH-box ATP-dependent RNA helicase DExH3-like [K14442; EC 5.6.2.6]
* 120708174: DExH-box ATP-dependent RNA helicase DExH6-like [K14442; EC 5.6.2.6]
* 120649767: DExH-box ATP-dependent RNA helicase DExH3-like [K14442; EC 5.6.2.6]
* 120641193: poly(A)-specific ribonuclease PARN-like [K01148; EC 3.1.13.4]
* 120679231: poly(A)-specific ribonuclease PARN-like isoform X1 [K01148; EC 3.1.13.4]
* 120682905: poly(A)-specific ribonuclease PARN-like [K01148; EC 3.1.13.4]
* 120712476: poly(A)-specific ribonuclease PARN-like isoform X1 [K01148; EC 3.1.13.4]
* 120642149: polyadenylate-binding protein 4-like [K13126]
* 120642395: polyadenylate-binding protein 2-like [K13126]
* 120672940: polyadenylate-binding protein 8-like [K13126]
* 120689301: polyadenylate-binding protein 4-like [K13126]
* 120674249: 30S ribosomal protein 2, chloroplastic-like [K13126]
* 120705199: polyadenylate-binding protein 5-like [K13126]
* 120660199: polyadenylate-binding protein 2-like [K13126]
* 120660219: 30S ribosomal protein 2, chloroplastic-like [K13126]
* 120648840: polyadenylate-binding protein 4-like [K13126]
* 120682619: polyadenylate-binding protein 2-like [K13126]
* 120659713: mRNA-decapping enzyme-like protein isoform X1 [K12611; EC 3.-.-.-]
* 120690987: mRNA-decapping enzyme-like protein [K12611; EC 3.-.-.-]
* 120649173: mRNA-decapping enzyme-like protein [K12611; EC 3.-.-.-]
* 120663615: mRNA-decapping enzyme-like protein [K12611; EC 3.-.-.-]
* 120696749: mRNA-decapping enzyme-like protein [K12611; EC 3.-.-.-]
* 120666293: mRNA-decapping enzyme-like protein [K12611; EC 3.-.-.-]
* 120657545: mRNA-decapping enzyme subunit 2-like [K12613; EC 3.6.1.62]
* 120645584: mRNA-decapping enzyme subunit 2-like isoform X1 [K12613; EC 3.6.1.62]
* 120656604: DEAD-box ATP-dependent RNA helicase 8 [K12614; EC 5.6.2.7]
* 120692870: DEAD-box ATP-dependent RNA helicase 12 [K12614; EC 5.6.2.7]
* 120650582: DEAD-box ATP-dependent RNA helicase 12-like [K12614; EC 5.6.2.7]
* 120681240: DEAD-box ATP-dependent RNA helicase 8-like [K12614; EC 5.6.2.7]
* 120710526: DEAD-box ATP-dependent RNA helicase 8-like [K12614; EC 5.6.2.7]
* 120640223: enhancer of mRNA-decapping protein 4-like isoform X1 [K12616]
* 120701969: enhancer of mRNA-decapping protein 4-like [K12616]
* 120657076: enhancer of mRNA-decapping protein 4-like isoform X1 [K12616]
* 120668457: LOW QUALITY PROTEIN: enhancer of mRNA-decapping protein 4-like [K12616]
* 120655488: protein PAT1 homolog isoform X1 [K12617]
* 120673578: protein PAT1 homolog 1-like isoform X1 [K12617]
* 120708181: protein PAT1 homolog 1-like [K12617]
* 120709105: protein PAT1 homolog [K12617]
* 120664965: protein PAT1 homolog 1-like [K12617]
* 120698157: protein PAT1 homolog 1-like [K12617]
* 120643625: 5'-3' exoribonuclease 3-like [K12619; EC 3.1.13.-]
* 120706403: 5'-3' exoribonuclease 3-like isoform X1 [K12619; EC 3.1.13.-]
* 120676453: 5'-3' exoribonuclease 3-like isoform X1 [K12619; EC 3.1.13.-]
* 120677783: 5'-3' exoribonuclease 3-like isoform X1 [K12619; EC 3.1.13.-]
* 120711623: 5'-3' exoribonuclease 3-like isoform X1 [K12619; EC 3.1.13.-]
* 120684339: 5'-3' exoribonuclease 3-like [K12619; EC 3.1.13.-]
* 120641134: sm-like protein LSM1B [K12620]
* 120683083: sm-like protein LSM1B [K12620]
* 120678890: sm-like protein LSM2 isoform X1 [K12621]
* 120711430: sm-like protein LSM2 isoform X1 [K12621]
* 120676186: sm-like protein LSM3B [K12622]
* 120708784: sm-like protein LSM3B [K12622]
* 120665354: sm-like protein LSM3A [K12622]
* 120698562: sm-like protein LSM3B [K12622]
* 120706388: probable U6 snRNA-associated Sm-like protein LSm4 [K12623]
* 120676549: probable U6 snRNA-associated Sm-like protein LSm4 isoform X1 [K12623]
* 120665631: sm-like protein LSM5 [K12624]
* 120698836: sm-like protein LSM5 [K12624]
* 120640746: U6 snRNA-associated Sm-like protein LSm6 [K12625]
* 120655832: U6 snRNA-associated Sm-like protein LSm6 [K12625]
* 120702475: U6 snRNA-associated Sm-like protein LSm6 [K12625]
* 120682934: U6 snRNA-associated Sm-like protein LSm6 [K12625]
* 120641912: sm-like protein LSM7 [K12626]
* 120682954: sm-like protein LSM7 [K12626]
* 120700417: sm-like protein LSM8 [K12627]
* 120664402: sm-like protein LSM8 [K12627]
* 120669837: enolase 1 [K01689; EC 4.2.1.11]
* 120702522: enolase 1 [K01689; EC 4.2.1.11]
* 120702524: enolase 1-like [K01689; EC 4.2.1.11]
* 120660531: enolase 1 [K01689; EC 4.2.1.11]
* 120678259: enolase 1 [K01689; EC 4.2.1.11]
* 120693134: cytosolic enolase 3-like [K01689; EC 4.2.1.11]
* 120665998: enolase 2 [K01689; EC 4.2.1.11]
* 120652901: cytosolic enolase 3-like isoform X1 [K01689; EC 4.2.1.11]
* 120669627: enolase 1-like [K01689; EC 4.2.1.11]
* 120699236: enolase-like [K01689; EC 4.2.1.11]
* 120656465: polyribonucleotide nucleotidyltransferase 2, mitochondrial-like [K00962; EC 2.7.7.8]
* 120659431: probable polyribonucleotide nucleotidyltransferase 1, chloroplastic isoform X1 [K00962; EC 2.7.7.8]
* 120662893: probable polyribonucleotide nucleotidyltransferase 1, chloroplastic [K00962; EC 2.7.7.8]
* 120708848: polyribonucleotide nucleotidyltransferase 2, mitochondrial-like [K00962; EC 2.7.7.8]
* 120662191: probable ATP-dependent DNA helicase RecQ [K03654; EC 5.6.2.4]
* 120694869: probable ATP-dependent DNA helicase RecQ [K03654; EC 5.6.2.4]
* 120669871: ATP-dependent 6-phosphofructokinase 6-like [K00850; EC 2.7.1.11]
* 120641203: ATP-dependent 6-phosphofructokinase 2-like [K00850; EC 2.7.1.11]
* 120702644: ATP-dependent 6-phosphofructokinase 6-like [K00850; EC 2.7.1.11]
* 120673810: ATP-dependent 6-phosphofructokinase 6-like [K00850; EC 2.7.1.11]
* 120660656: ATP-dependent 6-phosphofructokinase 5 [K00850; EC 2.7.1.11]
* 120675562: ATP-dependent 6-phosphofructokinase 6-like [K00850; EC 2.7.1.11]
* 120690830: ATP-dependent 6-phosphofructokinase 5 [K00850; EC 2.7.1.11]
* 120705727: ATP-dependent 6-phosphofructokinase 6-like [K00850; EC 2.7.1.11]
* 120707976: ATP-dependent 6-phosphofructokinase 6-like [K00850; EC 2.7.1.11]
* 120664342: ATP-dependent 6-phosphofructokinase 6-like [K00850; EC 2.7.1.11]
* 120664868: ATP-dependent 6-phosphofructokinase 6-like [K00850; EC 2.7.1.11]
* 120695637: ATP-dependent 6-phosphofructokinase 5 [K00850; EC 2.7.1.11]
* 120651108: ATP-dependent 6-phosphofructokinase 5 [K00850; EC 2.7.1.11]
* 120697647: ATP-dependent 6-phosphofructokinase 6-like [K00850; EC 2.7.1.11]
* 120698069: ATP-dependent 6-phosphofructokinase 6-like [K00850; EC 2.7.1.11]
* 120712465: ATP-dependent 6-phosphofructokinase 5 [K00850; EC 2.7.1.11]
* 120639492: ATP-dependent 6-phosphofructokinase-like isoform X1 [K00850; EC 2.7.1.11]
* 120683436: ATP-dependent 6-phosphofructokinase 2-like [K00850; EC 2.7.1.11]
* 120688413: heat shock 70 kDa protein, mitochondrial-like [K04043]
* 120660774: heat shock 70 kDa protein, mitochondrial [K04043]
* 120661092: heat shock 70 kDa protein, mitochondrial-like [K04043]
* 120679889: heat shock 70 kDa protein, mitochondrial-like [K04043]
* 120683327: heat shock 70 kDa protein, mitochondrial-like [K04043]
* 120641102: chaperonin 60 subunit beta 4, chloroplastic-like [K04077; EC 5.6.1.7]
* 120702394: ruBisCO large subunit-binding protein subunit beta, chloroplastic-like [K04077; EC 5.6.1.7]
* 120689842: chaperonin CPN60-2, mitochondrial [K04077; EC 5.6.1.7]
* 120646736: uncharacterized protein LOC120646736 isoform X1 [K04077; EC 5.6.1.7]
* 120647334: chaperonin CPN60-1, mitochondrial-like isoform X1 [K04077; EC 5.6.1.7]
* 120664785: chaperonin CPN60-like 2, mitochondrial [K04077; EC 5.6.1.7]
* 120650859: chaperonin CPN60-2, mitochondrial-like [K04077; EC 5.6.1.7]
* 120650954: ruBisCO large subunit-binding protein subunit beta, chloroplastic-like [K04077; EC 5.6.1.7]
* 120654355: ruBisCO large subunit-binding protein subunit beta, chloroplastic-like [K04077; EC 5.6.1.7]
* 120668805: ruBisCO large subunit-binding protein subunit beta, chloroplastic [K04077; EC 5.6.1.7]
* 120683706: ruBisCO large subunit-binding protein subunit beta, chloroplastic-like isoform X1 [K04077; EC 5.6.1.7]
* 120683708: chaperonin 60 subunit beta 4, chloroplastic-like [K04077; EC 5.6.1.7]

Related pathways:
* mRNA surveillance pathway
